L-homocysteine biosynthesis in Dyadobacter fermentans DSM 18053

Class: Amino-acid biosynthesis. Proteins placed by automatic annotation (unreviewed entries).

Sub-pathway: L-homocysteine from S-adenosyl-L-homocysteine
Step 1 of 1: adenosylhomocysteinase (EC 3.13.2.1). Genes: ahcY (Dfer_4522, C6W310)
  S-adenosyl-L-homocysteine + H2O = L-homocysteine + adenosine [RHEA:21708]
